Thiamine diphosphate biosynthesis in Pseudomonas chlororaphis

Class: Cofactor biosynthesis. Proteins placed by automatic annotation (unreviewed entries).

Sub-pathway: thiamine phosphate from 4-amino-2-methyl-5-diphosphomethylpyrimidine and 4-methyl-5-(2-phosphoethyl)-thiazole
Step 1 of 1: thiamine phosphate synthase (EC 2.5.1.3). Genes: thiE (VM99_08225, A0A0G3GGY8)
  4-methyl-5-(2-phosphooxyethyl)-thiazole + 4-amino-2-methyl-5-(diphosphooxymethyl)pyrimidine + H(+) = thiamine phosphate + diphosphate [RHEA:22328]
  2-(2-carboxy-4-methylthiazol-5-yl)ethyl phosphate + 4-amino-2-methyl-5-(diphosphooxymethyl)pyrimidine + 2 H(+) = thiamine phosphate + CO2 + diphosphate [RHEA:47848]
  2-[(2R,5Z)-2-carboxy-4-methylthiazol-5(2H)-ylidene]ethyl phosphate + 4-amino-2-methyl-5-(diphosphooxymethyl)pyrimidine + 2 H(+) = thiamine phosphate + CO2 + diphosphate [RHEA:47844]

Sub-pathway: thiamine diphosphate from thiamine phosphate
Step 1 of 1: thiamine-phosphate kinase (EC 2.7.4.16). Genes: thiL (VM99_08625, A0A0G3GAF9)
  thiamine phosphate + ATP = thiamine diphosphate + ADP [RHEA:15913]

Not placed at a step:
Member: tRNA uracil 4-sulfurtransferase (EC 2.8.1.4). Genes: thiI (VM99_06295, A0A0G3GG04)
  [ThiI sulfur-carrier protein]-S-sulfanyl-L-cysteine + a uridine in tRNA + 2 reduced [2Fe-2S]-[ferredoxin] + ATP + H(+) = [ThiI sulfur-carrier protein]-L-cysteine + a 4-thiouridine in tRNA + 2 oxidized [2Fe-2S]-[ferredoxin] + AMP + diphosphate [RHEA:24176]
  [ThiS sulfur-carrier protein]-C-terminal Gly-Gly-AMP + S-sulfanyl-L-cysteinyl-[cysteine desulfurase] + AH2 = [ThiS sulfur-carrier protein]-C-terminal-Gly-aminoethanethioate + L-cysteinyl-[cysteine desulfurase] + A + AMP + 2 H(+) [RHEA:43340]
Member: phosphomethylpyrimidine synthase (EC 4.1.99.17). Genes: thiC (VM99_05485, A0A0G3GFG6)
  5-amino-1-(5-phospho-beta-D-ribosyl)imidazole + S-adenosyl-L-methionine = 4-amino-2-methyl-5-(phosphooxymethyl)pyrimidine + CO + 5'-deoxyadenosine + formate + L-methionine + 3 H(+) [RHEA:24840]
Member: thiazole synthase (EC 2.8.1.10). Genes: thiG (VM99_03280, A0A0G3GEE7)
  [ThiS sulfur-carrier protein]-C-terminal-Gly-aminoethanethioate + 2-iminoacetate + 1-deoxy-D-xylulose 5-phosphate = [ThiS sulfur-carrier protein]-C-terminal Gly-Gly + 2-[(2R,5Z)-2-carboxy-4-methylthiazol-5(2H)-ylidene]ethyl phosphate + 2 H2O + H(+) [RHEA:26297]
Other members. Genes: VM99_07675 (A0A0G3G9N1), VM99_08220 (A0A0G3G9Z2)
